Pathway: Arginine and proline metabolism - Azospirillum ramasamyi
KEGG pathway azm00330
Organism: Azospirillum ramasamyi (Prokaryotes > Bacteria > Alphaproteobacteria > Azospirillum)
Projected from a reference pathway through KEGG orthologs, so not all of it need apply to this organism.
Class: Metabolism > Amino acid metabolism

Proline biosynthesis, glutamate => proline (module M00015, complete in this genome):
(1) L-Glutamate => L-Glutamyl 5-phosphate. ATP + L-Glutamate <=> ADP + L-Glutamyl 5-phosphate (R00239, EC 2.7.2.11). Catalysed by glutamate 5-kinase: DM194_08905.
(2) L-Glutamyl 5-phosphate => L-Glutamate 5-semialdehyde. L-Glutamate 5-semialdehyde + Orthophosphate + NADP+ <=> L-Glutamyl 5-phosphate + NADPH + H+ (R03313, EC 1.2.1.41). Catalysed by glutamate-5-semialdehyde dehydrogenase: DM194_08955.
(3) L-Glutamate 5-semialdehyde <=> (S)-1-Pyrroline-5-carboxylate. L-Glutamate 5-semialdehyde <=> (S)-1-Pyrroline-5-carboxylate + H2O (R03314). Non-enzymatic.
(4) (S)-1-Pyrroline-5-carboxylate <=> L-Proline. L-Proline + NADP+ <=> (S)-1-Pyrroline-5-carboxylate + NADPH + H+ (R01251, EC 1.5.1.2). Catalysed by pyrroline-5-carboxylate reductase: DM194_05425.

Proline degradation, proline => glutamate (module M00970, complete in this genome):
(1) L-Proline => (S)-1-Pyrroline-5-carboxylate. L-Proline + Quinone <=> (S)-1-Pyrroline-5-carboxylate + Hydroquinone (R01253, EC 1.5.5.2). Catalysed by RHH-type transcriptional regulator, proline utilization regulon repressor / proline dehydrogenase / delta 1-pyrroline-5-carboxylate dehydrogenase: putA (DM194_24820).
(2) (S)-1-Pyrroline-5-carboxylate <=> L-Glutamate 5-semialdehyde. L-Glutamate 5-semialdehyde <=> (S)-1-Pyrroline-5-carboxylate + H2O (R03314). Non-enzymatic.
(3) L-Glutamate 5-semialdehyde => L-Glutamate. L-Glutamate 5-semialdehyde + NADP+ + H2O <=> L-Glutamate + NADPH + H+ (R13148, EC 1.2.1.88). Catalysed by RHH-type transcriptional regulator, proline utilization regulon repressor / proline dehydrogenase / delta 1-pyrroline-5-carboxylate dehydrogenase: putA.

Further reactions:
  Agmatine => Putrescine. Agmatine + H2O <=> Putrescine + Urea (R01157, EC 3.5.3.11). Catalysed by agmatinase: DM194_21040.
  gamma-L-Glutamylputrescine => gamma-Glutamyl-gamma-aminobutyraldehyde. gamma-L-Glutamylputrescine + H2O + Oxygen <=> gamma-Glutamyl-gamma-aminobutyraldehyde + Ammonia + Hydrogen peroxide (R07415, EC 1.4.3.-). Catalysed by gamma-glutamylputrescine oxidase: DM194_17640.
  (S)-1-Pyrroline-5-carboxylate <=> L-Proline. L-Proline + NAD+ <=> (S)-1-Pyrroline-5-carboxylate + NADH + H+ (R01248, EC 1.5.1.2). Catalysed by pyrroline-5-carboxylate reductase: DM194_05425.
  L-Ornithine => Putrescine. L-Ornithine <=> Putrescine + CO2 (R00670, EC 4.1.1.17). Catalysed by ornithine decarboxylase: DM194_01785, DM194_04325.
  4-Guanidinobutanamide => 4-Guanidinobutanoate. 4-Guanidinobutanamide + H2O <=> 4-Guanidinobutanoate + Ammonia (R03180, EC 3.5.1.4). Catalysed by amidase: DM194_22095, DM194_19160.
  Octopine => L-Arginine. Octopine + H2O + Acceptor <=> L-Arginine + Pyruvate + Reduced acceptor (R12707). Catalysed by octopine oxidase subunit A: DM194_21210; octopine oxidase subunit B: DM194_21200.
  Agmatine => N-Carbamoylputrescine. Agmatine + H2O <=> N-Carbamoylputrescine + Ammonia (R01416, EC 3.5.3.12). Catalysed by agmatine deiminase: DM194_17595.
  N-Carbamoylputrescine => Putrescine. N-Carbamoylputrescine + H2O <=> Putrescine + CO2 + Ammonia (R01152, EC 3.5.1.53). Catalysed by N-carbamoylputrescine amidase: aguB (DM194_05230).
  Creatinine <=> Creatine. Creatinine + H2O <=> Creatine (R01884, EC 3.5.2.10). Catalysed by creatinine amidohydrolase: DM194_12075.
  Creatinine => N-Methylhydantoin. Creatinine + H2O <=> N-Methylhydantoin + Ammonia (R02922, EC 3.5.4.21). Catalysed by cytosine/creatinine deaminase: DM194_16255.
  N-Methylhydantoin <=> N-Carbamoylsarcosine. ATP + N-Methylhydantoin + 2 H2O <=> ADP + Orthophosphate + N-Carbamoylsarcosine (R03187, EC 3.5.2.14). Catalysed by N-methylhydantoinase A: DM194_15700; N-methylhydantoinase B: DM194_15705.
  L-Glutamate 5-semialdehyde => L-Glutamate. L-Glutamate 5-semialdehyde + NAD+ + H2O <=> L-Glutamate + NADH + H+ (R00245, EC 1.2.1.88). Catalysed by RHH-type transcriptional regulator, proline utilization regulon repressor / proline dehydrogenase / delta 1-pyrroline-5-carboxylate dehydrogenase: putA.
  (S)-1-Pyrroline-5-carboxylate => L-Glutamate. (S)-1-Pyrroline-5-carboxylate + NAD+ + 2 H2O <=> L-Glutamate + NADH + H+ (R00707, EC 1.2.1.88). Catalysed by RHH-type transcriptional regulator, proline utilization regulon repressor / proline dehydrogenase / delta 1-pyrroline-5-carboxylate dehydrogenase: putA.
  L-1-Pyrroline-3-hydroxy-5-carboxylate => Hydroxyproline. Hydroxyproline + NAD+ <=> L-1-Pyrroline-3-hydroxy-5-carboxylate + NADH + H+ (R03291, EC 1.5.1.2). Catalysed by pyrroline-5-carboxylate reductase: DM194_05425.
  L-1-Pyrroline-3-hydroxy-5-carboxylate => Hydroxyproline. Hydroxyproline + NADP+ <=> L-1-Pyrroline-3-hydroxy-5-carboxylate + NADPH + H+ (R03293, EC 1.5.1.2). Catalysed by pyrroline-5-carboxylate reductase: DM194_05425.
  L-4-Hydroxyglutamate semialdehyde => L-erythro-4-Hydroxyglutamate. L-erythro-4-Hydroxyglutamate + NADH + H+ <=> L-4-Hydroxyglutamate semialdehyde + NAD+ + H2O (R05051, EC 1.2.1.88). Catalysed by RHH-type transcriptional regulator, proline utilization regulon repressor / proline dehydrogenase / delta 1-pyrroline-5-carboxylate dehydrogenase: putA.
  L-erythro-4-Hydroxyglutamate => (4R)-4-Hydroxy-2-oxoglutarate. L-erythro-4-Hydroxyglutamate + 2-Oxoglutarate <=> (4R)-4-Hydroxy-2-oxoglutarate + L-Glutamate (R05052, EC 2.6.1.1). Catalysed by aspartate aminotransferase: DM194_10710.
  L-erythro-4-Hydroxyglutamate => (4R)-4-Hydroxy-2-oxoglutarate. D-Aspartate + (4R)-4-Hydroxy-2-oxoglutarate <=> Oxaloacetate + L-erythro-4-Hydroxyglutamate (R05053, EC 2.6.1.21). Catalysed by D-alanine transaminase: DM194_20640.
  L-1-Pyrroline-3-hydroxy-5-carboxylate => L-erythro-4-Hydroxyglutamate. L-1-Pyrroline-3-hydroxy-5-carboxylate + NAD+ + 2 H2O <=> L-erythro-4-Hydroxyglutamate + NADH + H+ (R04444, EC 1.2.1.88). Catalysed by RHH-type transcriptional regulator, proline utilization regulon repressor / proline dehydrogenase / delta 1-pyrroline-5-carboxylate dehydrogenase: putA.
  L-1-Pyrroline-3-hydroxy-5-carboxylate => L-erythro-4-Hydroxyglutamate. L-1-Pyrroline-3-hydroxy-5-carboxylate + NADP+ + 2 H2O <=> L-erythro-4-Hydroxyglutamate + NADPH + H+ (R04445, EC 1.2.1.88). Catalysed by RHH-type transcriptional regulator, proline utilization regulon repressor / proline dehydrogenase / delta 1-pyrroline-5-carboxylate dehydrogenase: putA.
  1-Pyrroline-2-carboxylate => L-Proline. L-Proline + NAD+ <=> 1-Pyrroline-2-carboxylate + NADH + H+ (R01246, EC 1.5.1.1). Catalysed by 1-piperideine-2-carboxylate/1-pyrroline-2-carboxylate reductase [NAD(P)H]: DM194_22605.
  1-Pyrroline-2-carboxylate => L-Proline. L-Proline + NADP+ <=> 1-Pyrroline-2-carboxylate + NADPH + H+ (R01249, EC 1.5.1.1). Catalysed by 1-piperideine-2-carboxylate/1-pyrroline-2-carboxylate reductase [NAD(P)H]: DM194_22605.
  L-Ornithine <=> L-Proline. L-Ornithine <=> L-Proline + Ammonia (R00671, EC 4.3.1.12). Catalysed by ornithine cyclodeaminase: DM194_19800.
  Peptide => L-Proline. Peptide + H2O <=> L-Proline + Peptide (R00135, EC 3.4.11.5). Catalysed by proline iminopeptidase: pip (DM194_12440).

Modules complete in this genome:
  Proline biosynthesis, glutamate => proline (M00015)
  Proline degradation, proline => glutamate (M00970)
